Gut microbiome atlas model msp_0454: Sulfur metabolism
Organism: unclassified Clostridium (metagenomic species pangenome msp_0454)
3 reactions.
The model file names no subsystems; reactions are grouped by the subsystem or pathway that their identifiers have in BiGG, VMH, KEGG or MetaCyc, so a group may be only a fragment of its pathway.

1. 3'-Phospho-5'-adenylyl sulfate 3'(2')-phosphohydrolase (rxn00360), EC 3.1.3.7
   H2O + 3-phosphoadenylylsulfate => Phosphate + H+ + APS  (cytosol)

2. adenosine 3',5'-bisphosphate,sulfite:oxidized-thioredoxin oxidoreductase (rxn05239), EC 1.8.4.8
   3-phosphoadenylylsulfate + trdrd => Adenosine 3-5-bisphosphate + Sulfite + trdox  (cytosol)

3. hydrogen-sulfide:NADP+ oxidoreductase (rxn00623), EC 1.8.1.2, 1.8.2.2
   3 NADPH + 4 H+ + Sulfite => 3 H2O + 3 NADP + H2S  (cytosol)